MapMan bin: Protein biosynthesis > ribosome biogenesis > small ribosomal subunit (SSU) > SSU processome > pre-40S ribosomal subunit nuclear assembly > assembly factor (UTP11)
Species: Asparagus officinalis
Database: MapMan bin assignment (PLAZA 5.0)
Identifier: 17.1.3.2.1.12
Parent bin: Protein biosynthesis > ribosome biogenesis > small ribosomal subunit (SSU) > SSU processome > pre-40S ribosomal subunit nuclear assembly

Genes assigned to this bin (2):
- evm.TU.AsparagusV1_02.1979.V1.1
- evm.TU.AsparagusV1_Unassigned.910.V1.1
